Pathway: Butanoate metabolism - Littorina saxatilis
KEGG pathway lsax00650
Organism: Littorina saxatilis (Eukaryotes > Animals > other Protostomes > Mollusks)
The steps and any description are KEGG's general ones. This genome's genes are matched to them by orthology.
Only part of this genome's gene assignments is listed here.
Class: Metabolism > Carbohydrate metabolism

GABA (gamma-Aminobutyrate) shunt (module M00027, complete in this genome)
Step 1: L-Glutamate => 4-Aminobutanoate. L-Glutamate <=> 4-Aminobutanoate + CO2 (R00261, EC 4.1.1.15). Catalysed by glutamate decarboxylase: 138947190.
Step 2: 4-Aminobutanoate <=> Succinate semialdehyde. 4-Aminobutanoate + 2-Oxoglutarate <=> Succinate semialdehyde + L-Glutamate (R01648, EC 2.6.1.19). Catalysed by 4-aminobutyrate aminotransferase / (S)-3-amino-2-methylpropionate transaminase: 138959441.
Step 3: Succinate semialdehyde => Succinate. Succinate semialdehyde + NAD+ + H2O <=> Succinate + NADH + H+ (R00713, EC 1.2.1.24). Catalysed by succinate-semialdehyde dehydrogenase: 138964481.

Ketone body biosynthesis, acetyl-CoA => acetoacetate/3-hydroxybutyrate/acetone (module M00088, partly present)
Step 1: Acetyl-CoA <=> Acetoacetyl-CoA. Reaction R00238.
Step 2: Acetoacetyl-CoA + Acetyl-CoA => (S)-3-Hydroxy-3-methylglutaryl-CoA. (S)-3-Hydroxy-3-methylglutaryl-CoA + CoA <=> Acetyl-CoA + H2O + Acetoacetyl-CoA (R01978, EC 2.3.3.10). Catalysed by hydroxymethylglutaryl-CoA synthase: 138966980.
Step 3: (S)-3-Hydroxy-3-methylglutaryl-CoA => Acetoacetate + Acetyl-CoA. (S)-3-Hydroxy-3-methylglutaryl-CoA <=> Acetyl-CoA + Acetoacetate (R01360, EC 4.1.3.4). Catalysed by hydroxymethylglutaryl-CoA lyase: 138979671.
Step 4: Acetoacetate <=> (R)-3-Hydroxybutanoate. (R)-3-Hydroxybutanoate + NAD+ <=> Acetoacetate + NADH + H+ (R01361, EC 1.1.1.30). Catalysed by 3-hydroxybutyrate dehydrogenase: 138959830, 138959985.
Step 5: From the product of step 3: Acetoacetate => Acetone. Reaction R01366.

Further reactions
Acetoacetate => Acetoacetyl-CoA. ATP + Acetoacetate + CoA <=> AMP + Diphosphate + Acetoacetyl-CoA (R01357, EC 6.2.1.16). Catalysed by acetoacetyl-CoA synthetase: 138975021.
Butanoyl-CoA => Crotonoyl-CoA. Butanoyl-CoA + FAD <=> FADH2 + Crotonoyl-CoA (R01175, EC 1.3.8.1). Catalysed by butyryl-CoA dehydrogenase: 138975614.
Butanoic acid => Butanoyl-CoA. ATP + Butanoic acid + CoA <=> AMP + Diphosphate + Butanoyl-CoA (R01176, EC 6.2.1.2). Catalysed by medium-chain acyl-CoA synthetase: 138958853.
Crotonoyl-CoA <=> (S)-3-Hydroxybutanoyl-CoA. (S)-3-Hydroxybutanoyl-CoA <=> Crotonoyl-CoA + H2O (R03026, EC 4.2.1.17). Catalysed by enoyl-CoA hydratase: 138951787; enoyl-CoA hydratase / 3-hydroxyacyl-CoA dehydrogenase / 3,2-trans-enoyl-CoA isomerase: 138981449.
(S)-3-Hydroxybutanoyl-CoA <=> Acetoacetyl-CoA. (S)-3-Hydroxybutanoyl-CoA + NAD+ <=> Acetoacetyl-CoA + NADH + H+ (R01975, EC 1.1.1.35). Catalysed by 3-hydroxyacyl-CoA dehydrogenase: 138959314; enoyl-CoA hydratase / 3-hydroxyacyl-CoA dehydrogenase / 3,2-trans-enoyl-CoA isomerase: 138981449.
2-Oxoglutarate => 2-Hydroxyglutarate. 2-Hydroxyglutarate + FAD <=> 2-Oxoglutarate + FADH2 (R03534, EC 1.1.99.2). Catalysed by 2-hydroxyglutarate dehydrogenase: 138952754.

Modules complete in this genome
GABA (gamma-Aminobutyrate) shunt (M00027)
